Pathway: Carbon fixation in photosynthetic organisms - Pseudoalteromonas viridis
KEGG pathway pvb00710
Organism: Pseudoalteromonas viridis (Prokaryotes > Bacteria > other Gammaproteobacteria > Pseudoalteromonas)
Derived from the reference map by orthology, which does not show that the pathway is active here.
Class: Metabolism > Energy metabolism

CAM (Crassulacean acid metabolism), dark (module M00168, complete in this genome)
Step 1: Phosphoenolpyruvate + CO2 => Oxaloacetate. Orthophosphate + Oxaloacetate <=> H2O + Phosphoenolpyruvate + CO2 (R00345, EC 4.1.1.31). Catalysed by phosphoenolpyruvate carboxylase: ppc (J5X90_20505).
Step 2: Oxaloacetate => (S)-Malate. (S)-Malate + NAD+ <=> Oxaloacetate + NADH + H+ (R00342, EC 1.1.1.37). Catalysed by malate dehydrogenase: mdh (J5X90_09245).

Reductive pentose phosphate cycle (Calvin cycle) (module M00165, partly present)
Step 1: CO2 + D-Ribulose 1,5-bisphosphate => 3-Phospho-D-glycerate. Reaction R00024. No gene is listed for this step.
Step 2: 3-Phospho-D-glycerate => 3-Phospho-D-glyceroyl phosphate. ATP + 3-Phospho-D-glycerate <=> ADP + 3-Phospho-D-glyceroyl phosphate (R01512, EC 2.7.2.3). Catalysed by phosphoglycerate kinase: J5X90_02775.
Step 3: 3-Phospho-D-glyceroyl phosphate => D-Glyceraldehyde 3-phosphate. D-Glyceraldehyde 3-phosphate + Orthophosphate + NAD+ <=> 3-Phospho-D-glyceroyl phosphate + NADH + H+ (R01061, EC 1.2.1.12). Catalysed by glyceraldehyde 3-phosphate dehydrogenase (phosphorylating): J5X90_13240, gap (J5X90_13760).
Step 4: D-Glyceraldehyde 3-phosphate <=> Glycerone phosphate (R01015, EC 5.3.1.1). Catalysed by triosephosphate isomerase (TIM): J5X90_12780.
Step 5: D-Glyceraldehyde 3-phosphate + Glycerone phosphate => D-Fructose 1,6-bisphosphate. D-Fructose 1,6-bisphosphate <=> Glycerone phosphate + D-Glyceraldehyde 3-phosphate (R01068, EC 4.1.2.13). Catalysed by fructose-bisphosphate aldolase, class II: fba (J5X90_02770).
Step 6: D-Fructose 1,6-bisphosphate => D-Fructose 6-phosphate. D-Fructose 1,6-bisphosphate + H2O <=> D-Fructose 6-phosphate + Orthophosphate (R00762, EC 3.1.3.11). Catalysed by fructose-1,6-bisphosphatase I: J5X90_08025.
Step 7: D-Fructose 6-phosphate + D-Glyceraldehyde 3-phosphate <=> D-Erythrose 4-phosphate + D-Xylulose 5-phosphate (R01067, EC 2.2.1.1). Catalysed by transketolase: tkt (J5X90_18470).
Step 8: D-Erythrose 4-phosphate + Glycerone phosphate => Sedoheptulose 1,7-bisphosphate. Sedoheptulose 1,7-bisphosphate <=> Glycerone phosphate + D-Erythrose 4-phosphate (R01829, EC 4.1.2.13). Catalysed by fructose-bisphosphate aldolase, class II: fba.
Step 9: From the product of step 7: D-Erythrose 4-phosphate + D-Fructose 6-phosphate => Sedoheptulose 7-phosphate + D-Glyceraldehyde 3-phosphate. Sedoheptulose 7-phosphate + D-Glyceraldehyde 3-phosphate <=> D-Erythrose 4-phosphate + D-Fructose 6-phosphate (R08575, EC 2.2.1.2). Catalysed by transaldolase: tal (J5X90_09465).
Step 10: From the product of step 8: Sedoheptulose 1,7-bisphosphate => Sedoheptulose 7-phosphate. Reaction R01845. No gene is listed for this step.
Step 11: Sedoheptulose 7-phosphate + D-Glyceraldehyde 3-phosphate <=> D-Ribose 5-phosphate + D-Xylulose 5-phosphate (R01641, EC 2.2.1.1). Catalysed by transketolase: tkt.
Step 12: D-Ribose 5-phosphate <=> D-Ribulose 5-phosphate (R01056, EC 5.3.1.6). Catalysed by ribose 5-phosphate isomerase A: rpiA (J5X90_09255).
Step 13: From the product of step 11: D-Xylulose 5-phosphate => D-Ribulose 5-phosphate. D-Ribulose 5-phosphate <=> D-Xylulose 5-phosphate (R01529, EC 5.1.3.1). Catalysed by ribulose-phosphate 3-epimerase: rpe (J5X90_06665).
Step 14: D-Ribulose 5-phosphate => D-Ribulose 1,5-bisphosphate. ATP + D-Ribulose 5-phosphate <=> ADP + D-Ribulose 1,5-bisphosphate (R01523, EC 2.7.1.19). Catalysed by phosphoribulokinase: J5X90_03660.

Further reactions
  Oxaloacetate => Phosphoenolpyruvate. ATP + Oxaloacetate <=> ADP + Phosphoenolpyruvate + CO2 (R00341, EC 4.1.1.49). Catalysed by phosphoenolpyruvate carboxykinase (ATP): J5X90_07250.
  (S)-Malate <=> Pyruvate + CO2. (S)-Malate + NADP+ <=> Pyruvate + CO2 + NADPH + H+ (R00216, EC 1.1.1.40). Catalysed by malate dehydrogenase (oxaloacetate-decarboxylating)(NADP+): J5X90_06585.

Modules complete in this genome
  CAM (Crassulacean acid metabolism), dark (M00168)
